4 hydroxyphenylacetate catabolism in Alkalibacillus haloalkaliphilus C5
Subsystem of EMBL GEMs Alkalibacillus haloalkaliphilus C5, a genome-scale metabolic model of Alkalibacillus haloalkaliphilus C5. It holds 8 reactions and 4 genes.
The model file names no subsystems; reactions are grouped by the subsystem or pathway that their identifiers have in BiGG, VMH, KEGG or MetaCyc, so a group may be only a fragment of its pathway.

reaction | equation | compartment | EC | gene rule | PMID
4 hydroxyphenylacetate 3 monooxygenase FADH2 | Flavin adenine dinucleotide reduced + O2 + 4-Hydroxyphenylacetate -> Flavin adenine dinucleotide oxidized + H2O + 3-4-Dihydroxyphenylacetate | cytosol | 1.14.14.9 | WP_017185784.1 | -
3 4 dihydroxyphenylacetate 2 3 dioxygenase | O2 + 3-4-Dihydroxyphenylacetate -> H+ + 2-Hydroxy-5-carboxymethylmuconate-Semialdehyde | cytosol | 1.13.11.15 | - | -
4 carboxy 2 hydroxymuconate 6 semialdehyde dehydrogenase | H2O + Nicotinamide adenine dinucleotide + 2-Hydroxy-5-carboxymethylmuconate-Semialdehyde -> 2 H+ + Nicotinamide adenine dinucleotide - reduced + 5-Carboxymethyl-2-hydroxymuconate | cytosol | 1.2.1.60 | WP_017185782.1 | -
5 carboxymethyl 2 hydroxymuconate delta isomerase | 5-Carboxymethyl-2-hydroxymuconate -> 5-Carboxy-2-oxohept-3-enedioate | cytosol | 5.3.3.10 | - | -
5 carboxy 2 oxohept 3 enedioate decarboxylation | H+ + 5-Carboxy-2-oxohept-3-enedioate -> CO2 + 2-Hydroxyhepta-2-4-dienedioate | cytosol | - | WP_017185778.1 or WP_017185779.1 | -
2hh24dd hydratase | H2O + 2-Hydroxyhepta-2-4-dienedioate -> 4-Hydroxy-2-ketopimelate | cytosol | - | - | -
4h2kpi Lyase | 4-Hydroxy-2-ketopimelate -> Pyruvate + Succinic semialdehyde | cytosol | 4.1.2.52 | - | -
4 hydroxyphenylacetate 3 monooxygenase nadh | H+ + Nicotinamide adenine dinucleotide - reduced + O2 + 4-Hydroxyphenylacetate -> H2O + Nicotinamide adenine dinucleotide + 3-4-Dihydroxyphenylacetate | cytosol | 1.14.14.9 | WP_017185784.1 | -